A KEGG organism pathway
Organism: Thiorhodovibrio winogradskyi (Prokaryotes > Bacteria > other Gammaproteobacteria > Thiorhodovibrio)
Projected from a reference pathway through KEGG orthologs, so not all of it need apply to this organism.

Reaction sequence 1:
Step 1: Acetyl-CoA <=> Acetyl phosphate. Acetyl-CoA + Orthophosphate <=> CoA + Acetyl phosphate (R00230, EC 2.3.1.8). Catalysed by phosphate acetyltransferase: pta (Thiowin_03934).
Step 2: Acetyl phosphate <=> Acetate. ATP + Acetate <=> ADP + Acetyl phosphate (R00315, EC 2.7.2.1). Catalysed by acetate kinase: ackA (Thiowin_03935).

Reaction sequence 2 (genes listed for only part of it):
Step 1: Acetyl-CoA => Pyruvate. 2 Reduced ferredoxin + Acetyl-CoA + CO2 + 2 H+ <=> 2 Oxidized ferredoxin + Pyruvate + CoA (R01196, EC 1.2.7.1, 1.2.7.11). Catalysed by pyruvate ferredoxin oxidoreductase beta subunit: porB_2 (Thiowin_01929); 2-oxoglutarate/2-oxoacid ferredoxin oxidoreductase subunit alpha: korA (Thiowin_00265); 2-oxoglutarate/2-oxoacid ferredoxin oxidoreductase subunit beta: korB (Thiowin_00266); pyruvate-ferredoxin/flavodoxin oxidoreductase: nifJ (Thiowin_02842). Alternatively: Pyruvate + CoA + Oxidized flavodoxin <=> Acetyl-CoA + CO2 + Reduced flavodoxin (R10866, EC 1.2.8.1). Catalysed by pyruvate-ferredoxin/flavodoxin oxidoreductase: nifJ.
Step 2: Pyruvate => Phosphoenolpyruvate. ATP + Pyruvate + H2O <=> AMP + Phosphoenolpyruvate + Orthophosphate (R00199, EC 2.7.9.2). Catalysed by pyruvate, water dikinase: ppsA_1 (Thiowin_03492), ppsA_2 (Thiowin_04722). Alternatively: ATP + Pyruvate + Orthophosphate <=> AMP + Phosphoenolpyruvate + Diphosphate (R00206, EC 2.7.9.1). Catalysed by pyruvate, orthophosphate dikinase: ppdK (Thiowin_01234).
Step 3: Phosphoenolpyruvate => Oxaloacetate. Orthophosphate + Oxaloacetate <=> H2O + Phosphoenolpyruvate + CO2 (R00345, EC 4.1.1.31). Catalysed by phosphoenolpyruvate carboxylase: ppc (Thiowin_02645).
Step 4: Oxaloacetate => (S)-Malate. Reaction R00342. No gene is listed for this step.
Step 5: (S)-Malate <=> Fumarate. (S)-Malate <=> Fumarate + H2O (R01082, EC 4.2.1.2). Catalysed by fumarate hydratase, class I: fumB (Thiowin_01540).
Step 6: Fumarate <=> Succinate. Quinone + Succinate <=> Hydroquinone + Fumarate (R02164, EC 1.3.5.1). Catalysed by succinate dehydrogenase flavoprotein subunit: sdhA (Thiowin_01093), frdA (Thiowin_02200); succinate dehydrogenase iron-sulfur subunit: sdhB (Thiowin_01094), frdB (Thiowin_02199); succinate dehydrogenase cytochrome b subunit: sdhC_1 (Thiowin_01091), sdhC_2 (Thiowin_02201); succinate dehydrogenase membrane anchor subunit: sdhD (Thiowin_01092).
Step 7: Succinate => Succinyl-CoA. ATP + Succinate + CoA <=> ADP + Orthophosphate + Succinyl-CoA (R00405, EC 6.2.1.5). Catalysed by succinyl-CoA synthetase alpha subunit: sucD (Thiowin_05000); succinyl-CoA synthetase beta subunit: sucC (Thiowin_05001).
Step 8: Succinyl-CoA => 2-Oxoglutarate. 2 Reduced ferredoxin + Succinyl-CoA + CO2 + 2 H+ <=> 2 Oxidized ferredoxin + 2-Oxoglutarate + CoA (R01197, EC 1.2.7.11, 1.2.7.3). Catalysed by 2-oxoglutarate/2-oxoacid ferredoxin oxidoreductase subunit alpha: korA; 2-oxoglutarate/2-oxoacid ferredoxin oxidoreductase subunit beta: korB.
Step 9: 2-Oxoglutarate => Isocitrate. Isocitrate + NADP+ <=> 2-Oxoglutarate + CO2 + NADPH + H+ (R00267, EC 1.1.1.42). Catalysed by isocitrate dehydrogenase: icd (Thiowin_01731).
Step 10: Isocitrate => cis-Aconitate. Isocitrate <=> cis-Aconitate + H2O (R01900, EC 4.2.1.3). Catalysed by aconitate hydratase A / 2-methylisocitrate dehydratase: acnA (Thiowin_04240).
Step 11: cis-Aconitate => Citrate. Citrate <=> cis-Aconitate + H2O (R01325, EC 4.2.1.3). Catalysed by aconitate hydratase A / 2-methylisocitrate dehydratase: acnA.
Step 12: Citrate => (3S)-Citryl-CoA. Reaction R01322. No gene is listed for this step.
Step 13: (3S)-Citryl-CoA => Oxaloacetate + Acetyl-CoA. Reaction R00354. No gene is listed for this step.

Further reactions:
* Acetyl-CoA => Malonyl-CoA. ATP + Acetyl-CoA + HCO3- <=> ADP + Orthophosphate + Malonyl-CoA (R00742, EC 6.4.1.2). Catalysed by acetyl-CoA carboxylase, biotin carboxylase subunit: accC (Thiowin_01627); acetyl-CoA carboxylase carboxyl transferase subunit alpha: accA (Thiowin_02644); acetyl-CoA carboxylase carboxyl transferase subunit beta: accD (Thiowin_01915); acetyl-CoA carboxylase biotin carboxyl carrier protein: accB (Thiowin_01628).
* 10-Formyltetrahydrofolate => 5,10-Methenyltetrahydrofolate. 5,10-Methenyltetrahydrofolate + H2O <=> 10-Formyltetrahydrofolate + H+ (R01655, EC 3.5.4.9). Catalysed by methylenetetrahydrofolate dehydrogenase (NADP+) / methenyltetrahydrofolate cyclohydrolase: folD (Thiowin_01484).
* 5,10-Methenyltetrahydrofolate => 5,10-Methylenetetrahydrofolate. 5,10-Methylenetetrahydrofolate + NADP+ <=> 5,10-Methenyltetrahydrofolate + NADPH (R01220, EC 1.5.1.5). Catalysed by methylenetetrahydrofolate dehydrogenase (NADP+) / methenyltetrahydrofolate cyclohydrolase: folD.
* 5,10-Methylenetetrahydrofolate => 5-Methyltetrahydrofolate. 5-Methyltetrahydrofolate + NAD+ <=> 5,10-Methylenetetrahydrofolate + NADH + H+ (R07168, EC 1.5.1.54). Catalysed by methylenetetrahydrofolate reductase (NADH): metF (Thiowin_04055).
* Acetate => Acetyl-CoA. ATP + Acetate + CoA <=> AMP + Diphosphate + Acetyl-CoA (R00235, EC 6.2.1.1). Catalysed by acetyl-CoA synthetase: acsA_2 (Thiowin_02135).

Name of this pathway: Carbon fixation pathways in prokaryotes - Thiorhodovibrio winogradskyi
KEGG pathway twg00720
Class: Metabolism > Energy metabolism

Modules complete in this genome:
* Phosphate acetyltransferase-acetate kinase pathway, acetyl-CoA => acetate (M00579)
